Purine and Pyrimidine Biosynthesis in Chthonomonas calidirosea T49
Subsystem of EMBL GEMs Chthonomonas calidirosea T49, a genome-scale metabolic model of Chthonomonas calidirosea T49. It holds 25 reactions and 24 genes.
The model file names no subsystems; reactions are grouped by the subsystem or pathway that their identifiers have in BiGG, VMH, KEGG or MetaCyc, so a group may be only a fragment of its pathway.

reaction | equation | compartment | EC | gene rule | PMID
Adenylosuccinate synthase | L-Aspartate + GTP + IMP -> N6-(1,2-Dicarboxyethyl)-AMP + GDP + 2 H+ + Phosphate | cytosol | 6.3.4.4 | WP_016482453.1 | -
Adenylsuccinate lyase | N6-(1,2-Dicarboxyethyl)-AMP <-> AMP + Fumarate | cytosol | 4.3.2.2 | WP_016484202.1 | -
Adenylosuccinate lyase | (S)-2-[5-Amino-1-(5-phospho-D-ribosyl)imidazole-4-carboxamido]succinate <-> 5-Amino-1-(5-Phospho-D-ribosyl)imidazole-4-carboxamide + Fumarate | cytosol | 4.3.2.2 | WP_016484202.1 | -
Phosphoribosylaminoimidazolecarboxamide formyltransferase | 10-Formyltetrahydrofolate + 5-Amino-1-(5-Phospho-D-ribosyl)imidazole-4-carboxamide <-> 5-Formamido-1-(5-phospho-D-ribosyl)imidazole-4-carboxamide + 5,6,7,8-Tetrahydrofolate | cytosol | 2.1.2.3 | WP_016482442.1 | -
IMP cyclohydrolase | H2O + IMP <-> 5-Formamido-1-(5-phospho-D-ribosyl)imidazole-4-carboxamide | cytosol | 3.5.4.10 | WP_016482442.1 | -
Phosphoribosylglycinamide formyltransferase | 10-Formyltetrahydrofolate + N1-(5-Phospho-D-ribosyl)glycinamide <-> N2-Formyl-N1-(5-phospho-D-ribosyl)glycinamide + H+ + 5,6,7,8-Tetrahydrofolate | cytosol | 2.1.2.2 | WP_081648428.1 | -
Phosphoribosylformylglycinamidine synthase | ATP + N2-Formyl-N1-(5-phospho-D-ribosyl)glycinamide + L-Glutamine + H2O -> ADP + 2-(Formamido)-N1-(5-phospho-D-ribosyl)acetamidine + L-Glutamate + H+ + Phosphate | cytosol | 6.3.5.3 | WP_016482171.1 or WP_016482225.1 | -
Phosphoribosylaminoimidazole synthase | ATP + 2-(Formamido)-N1-(5-phospho-D-ribosyl)acetamidine -> ADP + 5-amino-1-(5-phospho-D-ribosyl)imidazole + 2 H+ + Phosphate | cytosol | 6.3.3.1 | WP_016482228.1 | -
Phosphoribosylaminoimidazole carboxylase | 5-amino-1-(5-phospho-D-ribosyl)imidazole + ATP + Bicarbonate -> 5-phosphoribosyl-5-carboxyaminoimidazole + ADP + H+ + Phosphate | cytosol | 6.3.4.18 | WP_016482582.1 | -
Phosphoribosylaminoimidazole carboxylase (mutase rxn) | 5-amino-1-(5-phospho-D-ribosyl)imidazole-4-carboxylate <-> 5-phosphoribosyl-5-carboxyaminoimidazole | cytosol | 5.4.99.18 | WP_016482582.1 or WP_044949360.1 | -
Aspartate carbamoyltransferase | L-Aspartate + Carbamoyl phosphate -> N-Carbamoyl-L-aspartate + H+ + Phosphate | cytosol | 2.1.3.2 | WP_016481520.1 | -
Dihydroorotase | (S)-Dihydroorotate + H2O <-> N-Carbamoyl-L-aspartate + H+ | cytosol | 3.5.2.3 | WP_016481519.1 or WP_016484112.1 | -
CTP synthase (glutamine) | ATP + L-Glutamine + H2O + UTP -> ADP + CTP + L-Glutamate + 2 H+ + Phosphate | cytosol | 6.3.4.2 | WP_016483335.1 | -
Dihydoorotic acid dehydrogenase (quinone8) | (S)-Dihydroorotate + Ubiquinone-8 -> Orotate + Ubiquinol-8 | cytosol | - | WP_016483993.1 | -
Orotate phosphoribosyltransferase | Orotidine 5'-phosphate + Diphosphate <-> Orotate + 5-Phospho-alpha-D-ribose 1-diphosphate | cytosol | 2.4.2.10 | WP_016481614.1 | -
Glutamine phosphoribosyldiphosphate amidotransferase | L-Glutamine + H2O + 5-Phospho-alpha-D-ribose 1-diphosphate -> L-Glutamate + Diphosphate + 5-Phospho-beta-D-ribosylamine | cytosol | 2.4.2.14 | WP_016482226.1 | -
Phosphoribosylglycinamide synthase | ATP + Glycine + 5-Phospho-beta-D-ribosylamine <-> ADP + N1-(5-Phospho-D-ribosyl)glycinamide + H+ + Phosphate | cytosol | 6.3.4.13 | - | -
Dihydroorotic acid (menaquinone-8) | (S)-Dihydroorotate + Menaquinone 8 -> Menaquinol 8 + Orotate | cytosol | - | WP_016483993.1 or (WP_016481761.1 and WP_044949004.1) | -
Dihydoorotic acid dehydrogenase  irreversible | (S)-Dihydroorotate + O2 -> Hydrogen peroxide + Orotate | cytosol | 1.3.99.11 | WP_016483993.1 | -
IMP dehydrogenase | H2O + IMP + Nicotinamide adenine dinucleotide -> H+ + Nicotinamide adenine dinucleotide - reduced + Xanthosine 5'-phosphate | cytosol | 1.1.1.205 | WP_016483566.1 | -
GMP synthase | ATP + Ammonium + Xanthosine 5'-phosphate -> AMP + GMP + 2 H+ + Diphosphate | cytosol | 6.3.5.2 | WP_016481829.1 or WP_016483689.1 | -
Guanylate kinase  GMPdATP | DATP + GMP <-> DADP + GDP | cytosol | 2.7.4.8 | WP_016483134.1 | -
GMP synthase | ATP + L-Glutamine + H2O + Xanthosine 5'-phosphate -> AMP + L-Glutamate + GMP + 2 H+ + Diphosphate | cytosol | 6.3.5.2 | WP_016481829.1 or WP_016483689.1 | -
Orotidine-5'-phosphate decarboxylase | H+ + Orotidine 5'-phosphate -> CO2 + UMP | cytosol | 4.1.1.23 | WP_044949914.1 | -
Phosphoribosylaminoimidazolesuccinocarboxamide synthase | 5-amino-1-(5-phospho-D-ribosyl)imidazole-4-carboxylate + L-Aspartate + ATP -> (S)-2-[5-Amino-1-(5-phospho-D-ribosyl)imidazole-4-carboxamido]succinate + ADP + H+ + Phosphate | cytosol | 6.3.2.6 | WP_016482283.1 | -